Benzoate degradation - Niveibacterium terrae
KEGG pathway ntb00362
Organism: Niveibacterium terrae (Prokaryotes > Bacteria > Betaproteobacteria > Niveibacterium)
Genes are placed on KEGG's reference pathway by orthology. The organism may not use every step.
Only part of this genome's gene assignments is listed here.
Class: Metabolism > Xenobiotics biodegradation and metabolism

## Reactions
  Cyclohexane-1-carboxylate => trans-4-Hydroxycyclohexanecarboxylate. Cyclohexane-1-carboxylate + 2 Reduced ferredoxin + Oxygen + 2 H+ <=> trans-4-Hydroxycyclohexanecarboxylate + 2 Oxidized ferredoxin + H2O (R13327, EC 1.14.15.40). Catalysed by ferredoxin, 2Fe-2S: fdx (ACHFB9_09595).
  Glutaconyl-1-CoA => Crotonoyl-CoA. Glutaconyl-1-CoA <=> Crotonoyl-CoA + CO2 (R03028, EC 1.3.8.6, 7.2.4.5). Catalysed by carboxybiotin decarboxylase: ACHFB9_07905.
